# Glycosaminoglycan degradation - Onychostoma macrolepis
KEGG pathway omc00531
Organism: Onychostoma macrolepis (Eukaryotes > Animals > Fishes > Cypriniformes)
Derived from the reference map by orthology, which does not show that the pathway is active here.
Class: Metabolism > Glycan biosynthesis and metabolism

[Heparan sulfate degradation (module M00078, complete in this genome)]
(1) Heparan sulfate <=> (GlcA)2 (GlcN)1 (GlcNAc)1 (LIdoA)1 (S)4. Heparan sulfate + H2O <=> Heparan sulfate + G13034 (R07811, EC 3.2.1.166, 3.2.1.-). Catalysed by heparanase: hpse (131528876); heparanase 2: hpse2 (131552550).
(2) (GlcA)2 (GlcN)1 (GlcNAc)1 (LIdoA)1 (S)4 => (GlcA)2 (GlcN)1 (GlcNAc)1 (LIdoA)1 (S)3. G13034 + H2O <=> G13035 + Sulfate (R07812, EC 3.1.6.13). Catalysed by iduronate 2-sulfatase: ids (131553802).
(3) (GlcA)2 (GlcN)1 (GlcNAc)1 (LIdoA)1 (S)3 => (GlcA)2 (GlcN)1 (GlcNAc)1 (S)3. G13035 + H2O <=> G13036 + L-Iduronic acid (R07813, EC 3.2.1.76). Catalysed by L-iduronidase: idua (131541083).
(4) (GlcA)2 (GlcN)1 (GlcNAc)1 (S)3 => (GlcA)2 (GlcN)1 (GlcNAc)1 (S)2. G13036 + H2O <=> G13037 + Sulfate (R07814, EC 3.10.1.1). Catalysed by N-sulfoglucosamine sulfohydrolase: sgsh (131530925).
(5) (GlcA)2 (GlcN)1 (GlcNAc)1 (S)2 => (GlcA)2 (GlcNAc)2 (S)2. Acetyl-CoA + G13037 <=> CoA + G13038 (R07815, EC 2.3.1.78). Catalysed by heparan-alpha-glucosaminide N-acetyltransferase: si:dkey-192p21.6 (131552327), hgsnat (131538598).
(6) (GlcA)2 (GlcNAc)2 (S)2 => (GlcA)2 (GlcNAc)1 (S)2. G13038 + H2O <=> G13039 + N-Acetyl-D-glucosamine (R07816, EC 3.2.1.50). Catalysed by alpha-N-acetylglucosaminidase: naglu (131532986).
(7) (GlcA)2 (GlcNAc)1 (S)2 => (GlcA)2 (GlcNAc)1 (S)1. Reaction R07817. No gene is listed for this step.
(8) (GlcA)2 (GlcNAc)1 (S)1 => (GlcA)1 (GlcNAc)1 (S)1. G13040 + H2O <=> G09660 + D-Glucuronate (R07818, EC 3.2.1.31). Catalysed by beta-glucuronidase: gusb (131541325).
(9) (GlcA)1 (GlcNAc)1 (S)1 => (GlcA)1 (GlcNAc)1. G09660 + H2O <=> G02632 + Sulfate (R07819, EC 3.1.6.14). Catalysed by N-acetylglucosamine-6-sulfatase: gnsb (131548368), gnsa (131539504).

[Keratan sulfate degradation (module M00079, complete in this genome)]
(1) Keratan sulfate => (Gal)2 (GlcNAc)2 (S)3. Reaction R07805. No gene is listed for this step.
(2) (Gal)2 (GlcNAc)2 (S)3 => (Gal)2 (GlcNAc)2 (S)2. G01945 + H2O <=> G01977 + Sulfate (R07806, EC 3.1.6.4). Catalysed by N-acetylgalactosamine-6-sulfatase: galns (131544947).
(3) (Gal)2 (GlcNAc)2 (S)2 => (Gal)1 (GlcNAc)2 (S)2. G01977 + H2O <=> G13073 + D-Galactose (R07807, EC 3.2.1.23). Catalysed by beta-galactosidase: glb1 (131548036).
(4) (Gal)1 (GlcNAc)2 (S)2 => (Gal)1 (GlcNAc)2 (S)1. G13073 + H2O <=> G13074 + Sulfate (R07808, EC 3.1.6.14). Catalysed by N-acetylglucosamine-6-sulfatase: gnsb, gnsa.
(5) (Gal)1 (GlcNAc)2 (S)1 => (Gal)1 (GlcNAc)1 (S)1. G13074 + H2O <=> G01391 + N-Acetyl-D-glucosamine (R07809, EC 3.2.1.52). Catalysed by hexosaminidase: hexb (131541757), hexa (131534902).
  Alternative to steps 4-5: (Gal)1 (GlcNAc)2 (S)2 => (Gal)1 (GlcNAc)1 (S)1. G13073 + H2O <=> G01391 + N-Acetyl-D-glucosamine 6-sulfate (R07810, EC 3.2.1.52). Catalysed by hexosaminidase: hexb, hexa.

[Dermatan sulfate degradation (module M00076, complete in this genome)]
(1) Dermatan sulfate => (GalNAc)2 (GlcA)1 (LIdoA)1 (S)3. Reaction R07820. No gene is listed for this step.
(2) (GalNAc)2 (GlcA)1 (LIdoA)1 (S)3 => (GalNAc)2 (GlcA)1 (LIdoA)1 (S)2. G13041 + H2O <=> G13042 + Sulfate (R07821, EC 3.1.6.13). Catalysed by iduronate 2-sulfatase: ids.
(3) (GalNAc)2 (GlcA)1 (LIdoA)1 (S)2 => (GalNAc)2 (GlcA)1 (S)2. G13042 + H2O <=> G12336 + L-Iduronic acid (R07822, EC 3.2.1.76). Catalysed by L-iduronidase: idua.
(4) (GalNAc)2 (GlcA)1 (S)2 => (GalNAc)2 (GlcA)1 (S)1. G12336 + H2O <=> G13043 + Sulfate (R07823, EC 3.1.6.12). Catalysed by arylsulfatase B: 131528426.
(5) (GalNAc)2 (GlcA)1 (S)1 => DWA-2. G13043 + H2O <=> DWA-2 + N-Acetylgalactosamine (R07824, EC 3.2.1.35). Catalysed by hyaluronoglucosaminidase: hyal2b (131531210), hyal2a (131542660), hyal1 (131542663), hyal4 (131534684), hyal6 (131534685), spam1 (131534686), si:dkey-72l14.3 (131545399), hyal3 (131545404).

[Further reactions]
  (GalNAc)2 (GlcA)1 (S)2 => DWA-2. G12336 + H2O <=> DWA-2 + N-Acetylgalactosamine 4-sulfate (R07825, EC 3.2.1.35). Catalysed by hyaluronoglucosaminidase: hyal2b, hyal2a, hyal1, hyal4, hyal6, spam1, si:dkey-72l14.3, hyal3.
  Hyaluronic acid => (GlcA)2 (GlcNAc)2. Hyaluronic acid + H2O <=> Hyaluronic acid + G00526 (R10905, EC 3.2.1.35). Catalysed by hyaluronoglucosaminidase: hyal2b, hyal2a, hyal1, hyal4, hyal6, spam1, si:dkey-72l14.3, hyal3.
  (GlcA)2 (GlcNAc)2 => (GlcA)1 (GlcNAc)2. G00526 + H2O <=> G00711 + D-Glucuronate (R10830, EC 3.2.1.31). Catalysed by beta-glucuronidase: gusb.

[Compounds on the reference map, across all species]
Dermatan sulfate; Keratan sulfate; Chondroitin 4-sulfate; Heparan sulfate; (GlcA)2 (GlcNAc)2; (GlcA)1 (GlcNAc)2; DWA-2; (Gal)1 (GlcNAc)1 (S)1; (Gal)2 (GlcNAc)2 (S)3; (Gal)2 (GlcNAc)2 (S)2; (GlcA)1 (GlcNAc)1; (GlcA)1 (GlcNAc)1 (S)1; (GlcA)1 (GlcNAc)1; Hyaluronic acid; (GalNAc)2 (GlcA)1 (S)2; (GlcA)2 (GlcN)1 (GlcNAc)1 (LIdoA)1 (S)4; (GlcA)2 (GlcN)1 (GlcNAc)1 (LIdoA)1 (S)3; (GlcA)2 (GlcN)1 (GlcNAc)1 (S)3; (GlcA)2 (GlcN)1 (GlcNAc)1 (S)2; (GlcA)2 (GlcNAc)2 (S)2; (GlcA)2 (GlcNAc)1 (S)2; (GlcA)2 (GlcNAc)1 (S)1; (GalNAc)2 (GlcA)1 (LIdoA)1 (S)3; (GalNAc)2 (GlcA)1 (LIdoA)1 (S)2; (GalNAc)2 (GlcA)1 (S)1; (Gal)1 (GlcNAc)2 (S)2; (Gal)1 (GlcNAc)2 (S)1

[Modules complete in this genome]
  Dermatan sulfate degradation (M00076)
  Chondroitin sulfate degradation (M00077)
  Heparan sulfate degradation (M00078)
  Keratan sulfate degradation (M00079)

[Related pathways]
  Glycosaminoglycan biosynthesis - chondroitin sulfate / dermatan sulfate; Glycosaminoglycan biosynthesis - keratan sulfate; Glycosaminoglycan biosynthesis - heparan sulfate / heparin
